Target: Nfkbiz
Organism: Rattus norvegicus (translated from human by orthology)
Evidence: text mining, prediction, high-throughput screens or automatic expansion of pathway diagrams; not curated as such by hand
Identifier: A0A0G2K6U7

Text-mined or predicted regulation:
1. Nfkbiz induces transcription of Nfkbiz [ExTRI; PMID 20220144]
2. Transcription factors without a cited paper, each regulates transcription of Nfkbiz: A0A0G2JXN7 [HOCOMOCO, ReMap, DoRothEA confidence C]; A0A8I6AKC1, A6HJ62, A6IXY6, Arid2, Atf2, Batf, Cdx2, Crem, Kmt2a, Nfatc1, Nr1h2, Relb, Sox9, Sp1, Tcf7 [ReMap, DoRothEA confidence D]; E2f4, Foxa1, Gata2, Gata3, Mitf, Tal1, Tfap2c [PAZAR, DoRothEA confidence D]; Hnf4a [PAZAR, ReMap, DoRothEA confidence B]; Irf1 [ARACNe-GTEx, ReMap, DoRothEA confidence C]; Mef2a [ENCODE-proximal]